Phenylalanine, tyrosine and tryptophan biosynthesis in Elizabethkingia ursingii
Subsystem of 1756150.10 (emmamglass/ProbioticsAndWomensHealth), a genome-scale metabolic model of Elizabethkingia ursingii. It holds 18 reactions and 22 genes.
The model file names no subsystems; reactions are grouped by the subsystem or pathway that their identifiers have in BiGG, VMH, KEGG or MetaCyc, so a group may be only a fragment of its pathway.
Identifiers like puv:PUV_21100 are KEGG genes, often of other species, which seem to stand in for this genome's matching genes.

1. Shikimate 5-Dehydrogenase, EC 1.1.1.25, 1.1.1.282
   Shikimate + NADP <-> NADPH + H+ + 3-Dehydroshikimate  (cytosol)
   Genes: puv:PUV_21100 or elz:FCS00_15830 or ptp:RCA23_c30470

2. 3-DEHYDROQUINATE-DEHYDRATASE-RXN, EC 4.2.1.10
   5-Dehydroquinate <-> 3-Dehydroshikimate + H2O  (cytosol)
   Genes: puv:PUV_21100 or ego:BBD34_07910

3. L-Arogenate hydro-lyase (decarboxylating), EC 4.2.1.51, 4.2.1.91
   Pretyrosine + H+ -> L-Phenylalanine + H2O + CO2  (cytosol)
   Genes: ego:BBD34_18570

4. ATP:shikimate 3-phosphotransferase, EC 2.7.1.71
   ATP + Shikimate <-> ADP + H+ + 3-phosphoshikimate  (cytosol)
   Genes: ego:BBD34_12695 or pdt:Prede_0027

5. 3-Phosphoshikimate 1-Carboxyvinyltransferase, EC 2.5.1.19
   3-phosphoshikimate + Phosphoenolpyruvate -> 5-O--1-Carboxyvinyl-3-phosphoshikimate + Phosphate  (cytosol)
   Genes: rar:RIA_1481 or ego:BBD34_10505

6. Chorismate Synthase, EC 4.2.3.5
   5-O--1-Carboxyvinyl-3-phosphoshikimate -> Phosphate + Chorismate  (cytosol)
   Genes: egm:AYC65_15280

7. Chorismate Mutase, EC 5.4.99.5
   Chorismate -> Prephenate  (cytosol)
   Genes: elb:VO54_00708

8. Prephenate Dehydrogenase, EC 1.3.1.12
   NAD + Prephenate -> p-hydroxyphenylpyruvate + NADH + CO2  (cytosol)
   Genes: ego:BBD34_03550 or elz:FCS00_16745

9. Prephenate Dehydratase, EC 4.2.1.51, 4.2.1.91
   H+ + Prephenate -> Phenylpyruvate + H2O + CO2  (cytosol)
   Genes: ego:BBD34_18570

10. ANS, EC 4.1.3.27
   L-Glutamine + Chorismate -> Anthranilate + Pyruvate + L-Glutamate + H+  (cytosol)
   Genes: ego:BBD34_18850 or ego:BBD34_18860

11. ANPRT, EC 2.4.2.18
   Anthranilate + PRPP -> N-5-phosphoribosyl-anthranilate + PPi + H+  (cytosol)
   Genes: ego:BBD34_18845 or daa:AKL17_1428

12. Pra Isomerase, EC 5.3.1.24
   N-5-phosphoribosyl-anthranilate <-> 1-(2-carboxyphenylamino)-1-deoxyribulose 5-phosphate  (cytosol)
   Genes: ego:BBD34_18835

13. 1-(2-Carboxyphenylamino)-1-deoxy-D-ribulose-5-phosphate, EC 4.1.1.48
   H+ + 1-(2-carboxyphenylamino)-1-deoxyribulose 5-phosphate -> H2O + CO2 + Indoleglycerol phosphate  (cytosol)
   Genes: ego:BBD34_18840

14. (1S,2R)-1-C-(Indol-3-Yl)Glycerol 3-Phosphate D-Glyceraldehyde-3-Phosphate-Lyase, EC 4.1.2.8, 4.2.1.20
   Indoleglycerol phosphate <-> Glyceraldehyde3-phosphate + indol  (cytosol)
   Genes: emn:M876_07605 or ego:BBD34_18830

15. L-Serine hydro-lyase (adding indoleglycerol-phosphate), EC 4.2.1.122, 4.2.1.20
   L-Serine + indol -> H2O + L-Tryptophan  (cytosol)
   Genes: emn:M876_07605 or ego:BBD34_18830

16. Chorismate Pyruvate-Lyase (Amino-Accepting; Anthranilate-Forming), EC 4.1.3.27
   NH3 + Chorismate -> H2O + Pyruvate + H+ + Anthranilate  (cytosol)
   Genes: ego:BBD34_18850 or ego:BBD34_18860

17. Phosphoenolpyruvate:D-Erythrose-4-Phosphate C-(1-Carboxyvinyl)Transferase (Phosphate Hydrolysing, 2-Carboxy-2-Oxoethyl-Forming), EC 2.5.1.54, 4.1.2.15
   H2O + Phosphoenolpyruvate + D-Erythrose4-phosphate -> DAHP + Phosphate  (cytosol)

18. 3-Dehydroquinate-Synthase-Rxn.D, EC 4.2.3.4
   DAHP -> Phosphate + 5-Dehydroquinate  (cytosol)
   Genes: ego:BBD34_01215